Adenosylcobalamin biosynthesis in Bythopirellula goksoeyrii

Class: Cofactor biosynthesis. Proteins placed by automatic annotation (unreviewed entries).

Sub-pathway: adenosylcobalamin from cob(II)yrinate a,c-diamide
Step 2 of 7: corrinoid adenosyltransferase (EC 2.5.1.17). Genes: yvqK (Pr1d_46380, A0A5B9QDZ6)
  2 cob(II)alamin + reduced [electron-transfer flavoprotein] + 2 ATP = 2 adenosylcob(III)alamin + 2 triphosphate + oxidized [electron-transfer flavoprotein] + 3 H(+) [RHEA:28671]
  2 cob(II)yrinate a,c diamide + reduced [electron-transfer flavoprotein] + 2 ATP = 2 adenosylcob(III)yrinate a,c-diamide + 2 triphosphate + oxidized [electron-transfer flavoprotein] + 3 H(+) [RHEA:11528]

Not placed at a step:
Other members. Genes: cobL (Pr1d_22750, A0A5B9QBN6)
